Glyoxylate cycle in Erysiphe neolycopersici

Class: Carbohydrate metabolism. Proteins placed by automatic annotation (unreviewed entries).

Sub-pathway: (S)-malate from isocitrate
Step 2 of 2: malate synthase (EC 2.3.3.9). Genes: OnM2_098016 (A0A420HA61)
  glyoxylate + acetyl-CoA + H2O = (S)-malate + CoA + H(+) [RHEA:18181]
